Organism: Triticum turgidum
Source: MapMan bin assignment (PLAZA 5.0)

Subgroup 1 (7):
TRITD1Av1G166280 TRITD1Bv1G151750 TRITD2Av1G040970 TRITD2Bv1G055180 TRITD2Bv1G153710 TRITD3Bv1G230430 TRITD4Av1G081560

Subgroup 2 (5):
TRITD2Av1G114210, TRITD2Bv1G111260, TRITD4Av1G199600, TRITD4Bv1G007460, TRITD5Bv1G239810

Subgroup 3 (2):
TRITD2Av1G212410, TRITD2Bv1G176600

MapMan bin: RNA processing > RNA chaperone activities
Identifier: 16.7
Parent bin: RNA processing
Child terms with annotated genes: RNA processing > RNA chaperone activities > RNA chaperone (CSP) (7); RNA processing > RNA chaperone activities > RNA chaperone (RZ1) (5); RNA processing > RNA chaperone activities > RNA chaperone (LA/IRP2) (2)
